One subsystem of KBase model GCF_001889105.1, a genome-scale metabolic model of Sinorhizobium americanum: 25 reactions and 33 genes.
The model file names no subsystems; reactions are grouped by the subsystem or pathway that their identifiers have in BiGG, VMH, KEGG or MetaCyc, so a group may be only a fragment of its pathway.

- ATP + Propionyl-CoA + H2CO3 → ADP + Phosphate + H+ + D-methylmalonyl-CoA in the cytosol. Propanoyl-CoA:carbon-dioxide ligase (ADP-forming) (EC 6.4.1.3), encoded by SAMCFNEI73_RS24310 or SAMCFNEI73_RS24320. KEGG R01859.
- L-methylmalonyl-CoA ⇌ D-methylmalonyl-CoA in the cytosol. Methylmalonyl-CoA epimerase (EC 5.1.99.1), encoded by SAMCFNEI73_RS19960 and SAMCFNEI73_RS06685. KEGG R02765.
- NAD + 2-methyl-3-hydroxy-butyryl-CoA ⇌ NADH + H+ + 2-Methylacetoacetyl-CoA in the cytosol. (2S,3S)-3-hydroxy-2-methylbutanoyl-CoA:NAD+ oxidoreductase (EC 1.1.1.178, 1.1.1.35), encoded by SAMCFNEI73_RS02535 and SAMCFNEI73_RS31355 and SAMCFNEI73_RS12105 and SAMCFNEI73_RS13955. KEGG R04203.
- Acetyl-CoA + Propionyl-CoA ⇌ CoA + 2-Methylacetoacetyl-CoA in the cytosol. acetyl-CoA:propanoyl-CoA 2-C-acetyltransferase (EC 2.3.1.16, 2.3.1.9), encoded by SAMCFNEI73_RS16140 and SAMCFNEI73_RS04455 and SAMCFNEI73_RS02540. KEGG R00927.
- Dihydrolipoamide + Isobutyryl-CoA ⇌ CoA + S-(2-Methylpropionyl)-dihydrolipoamide in the cytosol. 2-methylpropanoyl-CoA:enzyme N6-(dihydrolipoyl)lysine S-(2-methylpropanoyl)transferase (EC 2.3.1.168), encoded by SAMCFNEI73_RS25200 and SAMCFNEI73_RS16130. KEGG R02662.
- Lipoamide + 2-Methyl-1-hydroxypropyl-TPP ⇌ TPP + S-(2-Methylpropionyl)-dihydrolipoamide in the cytosol. rxn07431 (EC 1.2.4.4), encoded by SAMCFNEI73_RS16125 and SAMCFNEI73_RS16120. KEGG R07600.
- TPP + H+ + 3MOP → CO2 + 2-Methyl-1-hydroxybutyl-TPP in the cytosol. rxn07434 (EC 1.2.4.4), encoded by SAMCFNEI73_RS16125 and SAMCFNEI73_RS16120. KEGG R07603.
- Lipoamide + 2-Methyl-1-hydroxybutyl-TPP ⇌ TPP + S-(2-Methylbutanoyl)-dihydrolipoamide-E in the cytosol. rxn07435 (EC 1.2.4.4), encoded by SAMCFNEI73_RS16125 and SAMCFNEI73_RS16120. KEGG R07604.
- Lipoamide + 3-Methyl-1-hydroxybutyl-TPP ⇌ TPP + S-(3-Methylbutanoyl)-dihydrolipoamide-E in the cytosol. rxn07433 (EC 1.2.4.4), encoded by SAMCFNEI73_RS16125 and SAMCFNEI73_RS16120. KEGG R07602.
- TPP + H+ + 3-Methyl-2-oxobutanoate → CO2 + 2-Methyl-1-hydroxypropyl-TPP in the cytosol. rxn07430 (EC 1.2.4.4), encoded by SAMCFNEI73_RS16125 and SAMCFNEI73_RS16120. KEGG R07599.
- TPP + H+ + 4MOP ⇌ CO2 + 3-Methyl-1-hydroxybutyl-TPP in the cytosol. rxn07432 (EC 1.2.4.4), encoded by SAMCFNEI73_RS16125 and SAMCFNEI73_RS16120. KEGG R07601.
- Dihydrolipoamide + Isovaleryl-CoA ⇌ CoA + S-(3-Methylbutanoyl)-dihydrolipoamide-E in the cytosol. 3-methylbutanoyl-CoA:enzyme N6-(dihydrolipoyl)lysine S-(3-methylbutanoyl)transferase (EC 2.3.1.168), encoded by SAMCFNEI73_RS25200 and SAMCFNEI73_RS16130. KEGG R04097.
- Dihydrolipoamide + 2-Methylbutyryl-CoA ⇌ CoA + S-(2-Methylbutanoyl)-dihydrolipoamide-E in the cytosol. (S)-2-methylbutanoyl-CoA:enzyme N6-(dihydrolipoyl)lysine S-(2-methylbutanoyl)transferase (EC 2.3.1.168), encoded by SAMCFNEI73_RS25200 and SAMCFNEI73_RS16130. KEGG R03174.
- HMG-CoA ⇌ H2O + 3-Methylglutaconyl-CoA in the cytosol. (S)-3-Hydroxy-3-methylglutaryl-CoA hydro-lyase (trans-3-methylglutaconyl-CoA-forming) (EC 4.2.1.18), encoded by SAMCFNEI73_RS25305. KEGG R02085.
- ATP + H2CO3 + Dimethylacryloyl-CoA ⇌ ADP + Phosphate + H+ + 3-Methylglutaconyl-CoA in the cytosol. 3-Methylcrotonoyl-CoA:carbon-dioxide ligase (ADP-forming) (EC 6.4.1.4), encoded by SAMCFNEI73_RS25295 or SAMCFNEI73_RS25285. KEGG R04138.
- 2-Oxoglutarate + L-Isoleucine ⇌ L-Glutamate + 3MOP in the cytosol. L-Isoleucine:2-oxoglutarate aminotransferase (EC 2.6.1.42), encoded by SAMCFNEI73_RS00715 and SAMCFNEI73_RS29030 and SAMCFNEI73_RS20035 and SAMCFNEI73_RS04960. KEGG R02199.
- 2-Oxoglutarate + L-Valine ⇌ L-Glutamate + 3-Methyl-2-oxobutanoate in the cytosol. L-Valine:2-oxoglutarate aminotransferase (EC 2.6.1.42, 2.6.1.6), encoded by SAMCFNEI73_RS00715 and SAMCFNEI73_RS04960 and SAMCFNEI73_RS20035 and SAMCFNEI73_RS29030. KEGG R01214.
- 2-Oxoglutarate + L-Leucine ⇌ L-Glutamate + 4MOP in the cytosol. L-Leucine:2-oxoglutarate aminotransferase (EC 2.6.1.42, 2.6.1.6, 2.6.1.67), encoded by SAMCFNEI73_RS00715 and SAMCFNEI73_RS04960 and SAMCFNEI73_RS20035 and SAMCFNEI73_RS29030. KEGG R01090.
- H2O + Methacrylyl-CoA ⇌ (S)-3-Hydroxyisobutyryl-CoA in the cytosol. (S)-3-Hydroxyisobutyryl-CoA hydro-lyase (EC 4.2.1.17), encoded by SAMCFNEI73_RS01790 or (SAMCFNEI73_RS13955 and SAMCFNEI73_RS12105 and SAMCFNEI73_RS04380 and SAMCFNEI73_RS28810 and SAMCFNEI73_RS06490). KEGG R04224.
- H2O + (S)-3-Hydroxyisobutyryl-CoA → CoA + H+ + 3-Hydroxyisobutyrate in the cytosol. (S)-3-Hydroxyisobutyryl-CoA hydrolase (EC 3.1.2.4), encoded by SAMCFNEI73_RS24335. KEGG R05064.
- 2-methyl-3-hydroxy-butyryl-CoA ⇌ H2O + Tiglyl-CoA in the cytosol. (2S,3S)-3-Hydroxy-2-methylbutanoyl-CoA hydro-liase (EC 4.2.1.17), encoded by (SAMCFNEI73_RS13955 and SAMCFNEI73_RS12105 and SAMCFNEI73_RS04380 and SAMCFNEI73_RS28810 and SAMCFNEI73_RS06490) or SAMCFNEI73_RS02535. KEGG R04204.
- FADH2 + Tiglyl-CoA → FAD + H+ + 2-Methylbutyryl-CoA in the cytosol. Branched-chain acyl-CoA dehydrogenase (EC 1.3.99.12), encoded by SAMCFNEI73_RS24330.
- FADH2 + Dimethylacryloyl-CoA → FAD + H+ + Isovaleryl-CoA in the cytosol. 3-Methylbutanoyl-CoA:(acceptor) 2,3-oxidoreductase (EC 1.3.8.4, 1.3.99.10, 1.3.99.3), encoded by SAMCFNEI73_RS25280. KEGG R04095.
- L-Alanine + 3-Oxo-2-methylpropanoate ⇌ Pyruvate + L-3-Amino-isobutyrate in the cytosol. L-Alanine:3-oxopropanoate aminotransferase (EC 2.6.1.18), encoded by SAMCFNEI73_RS17570 and SAMCFNEI73_RS12985. KEGG R04187.
- L-methylmalonyl-CoA ⇌ Succinyl-CoA in the cytosol. (R)-Methylmalonyl-CoA CoA-carbonylmutase (EC 5.4.99.2), encoded by SAMCFNEI73_RS24305 and SAMCFNEI73_RS19955. KEGG R00833.

Subsystem: Valine, leucine and isoleucine degradation